ErbB signaling pathway - Varanus komodoensis (Komodo dragon)
KEGG pathway vko04012
Organism: Varanus komodoensis (Komodo dragon) (Eukaryotes > Animals > Reptiles > Squamata)
The steps and any description are KEGG's general ones. This genome's genes are matched to them by orthology.
Class: Environmental Information Processing > Signal transduction

The ErbB family of receptor tyrosine kinases (RTKs) couples binding of extracellular growth factor ligands to intracellular signaling pathways regulating diverse biologic responses, including proliferation, differentiation, cell motility, and survival. Ligand binding to the four closely related members of this RTK family -epidermal growth factor receptor (EGFR, also known as ErbB-1 or HER1), ErbB-2 (HER2), ErbB-3 (HER3), and ErbB-4 (HER4)-induces the formation of receptor homo- and heterodimers and the activation of the intrinsic kinase domain, resulting in phosphorylation on specific tyrosine residues (pY) within the cytoplasmic tail. Signaling effectors containing binding pockets for pY-containing peptides are recruited to activated receptors and induce the various signaling pathways. The Shc- and/or Grb2-activated mitogen-activated protein kinase (MAPK) pathway is a common target downstream of all ErbB receptors. Similarly, the phosphatidylinositol-3-kinase (PI-3K) pathway is directly or indirectly activated by most ErbBs. Several cytoplasmic docking proteins appear to be recruited by specific ErbB receptors and less exploited by others. These include the adaptors Crk, Nck, the phospholipase C gamma (PLCgamma), the intracellular tyrosine kinase Src, or the Cbl E3 ubiquitin protein ligase.

[Interactions and regulation (reference wiring, genes placed by orthology)]
* Key: -> activation, -| inhibition, => induced expression, =| repressed expression, --- binding, -+- dissociation, ..> indirect effect, -/- lost interaction, ... state change.
* EGF -> EGFR
* EGFR -> PLCG1/PLCG2/123035300 [PLCG1]; 123030656 [STAT5B]; CRK/CRKL/123032314 [CRK]; SHC1 group (SHC1, SHC2, SHC3, SHC4) (phosphorylation)
* EGFR -> SRC; GRB2
* PLCG1/PLCG2/123035300 [PLCG1] is linked to CAMK2G group (CAMK2G, CAMK2D, CAMK2B, CAMK2A) via D-myo-Inositol 1,4,5-trisphosphate
* PLCG1/PLCG2/123035300 [PLCG1] is linked to PRKCA/PRKCB/PRKCG via Diacylglycerol
* SRC -> PTK2 (phosphorylation)
* CRK/CRKL/123032314 [CRK] -> ABL1/ABL2
* SHC1 group -> GRB2
* GRB2 -> SOS1/SOS2
* SOS1/SOS2 -> HRAS group (HRAS, KRAS, NRAS, 123032158 [KRAS])
* HRAS group -> BRAF/RAF1/ARAF
* BRAF/RAF1/ARAF -> MAP2K1/MAP2K2 (phosphorylation)
* MAP2K1/MAP2K2 -> MAPK1/MAPK3 (phosphorylation)
* MAPK1/MAPK3 -> MYC; ELK1 (phosphorylation)
* GRB2 -> GAB1
* GAB1 -> PIK3CB group (PIK3CB, PIK3CA, PIK3CD, PIK3R1, 123016619 [PIK3CA_B_D], 123029047 [PIK3R1_2_3])
* PIK3CB group is linked to AKT3/AKT2/AKT1 via Phosphatidylinositol-3,4,5-trisphosphate
* AKT3/AKT2/AKT1 -> MTOR (phosphorylation)
* AKT3/AKT2/AKT1 -| BAD; GSK3B; CDKN1B; CDKN1A/123017180 [CDKN1A] (phosphorylation)
* MTOR -> RPS6KB1/RPS6KB2 (phosphorylation)
* MTOR -| EIF4EBP1 (phosphorylation)
* EGFR -> PLCG1/PLCG2/123035300 [PLCG1]; CBL/CBLC/CBLB; 123030656 [STAT5B]; CRK/CRKL/123032314 [CRK] (phosphorylation)
* EGFR -> SRC; GRB2
* EGFR ..> NCK2
* NCK2 -> PAK1 group (PAK1, PAK2, PAK3, PAK4, PAK5, PAK6)
* PAK1 group ..> MAP2K4/MAP2K7
* MAP2K4/MAP2K7 -> MAPK10/MAPK8/MAPK9 (phosphorylation)
* MAPK10/MAPK8/MAPK9 -> JUN; ELK1 (phosphorylation)
* TGFA -> EGFR
* AREG -> EGFR
* BTC -> EGFR; ERBB4
* ERBB4 -> SHC1 group (phosphorylation)
* ERBB4 -> GRB2; PIK3CB group
* ERBB4 -> 123030656 [STAT5B] (phosphorylation)
* HBEGF -> EGFR; ERBB4
* ERBB2 -> SHC1 group (phosphorylation)
* ERBB2 -> GRB2
* NRG1 -> ERBB3; ERBB4
* ERBB3 -> PIK3CB group
* NRG2 -> ERBB3; ERBB4
* the complex of ERBB3 + ERBB2 -> SHC1 group (phosphorylation)
* the complex of ERBB3 + ERBB2 -> GRB2
* NRG3 -> ERBB4
* NRG4 -> ERBB4
* the complex of ERBB4 + ERBB2 -> SHC1 group (phosphorylation)
* the complex of ERBB4 + ERBB2 -> GRB2; PIK3CB group

[Genes]
* EGF (123022650): pro-epidermal growth factor [K04357]
* TGFA (123016830): protransforming growth factor alpha isoform X1 [K08774]
* AREG (123031864): amphiregulin [K09782]
* EGFR (123023248): epidermal growth factor receptor [K04361; EC 2.7.10.1]
* ERBB2 (123031797): receptor tyrosine-protein kinase erbB-2 [K05083; EC 2.7.10.1]
* PLCG1 (123028453): 1-phosphatidylinositol 4,5-bisphosphate phosphodiesterase gamma-1 isoform X1 [K01116; EC 3.1.4.11]
* 123035300: 1-phosphatidylinositol 4,5-bisphosphate phosphodiesterase gamma-1-like [K01116; EC 3.1.4.11]
* PLCG2 (123025316): 1-phosphatidylinositol 4,5-bisphosphate phosphodiesterase gamma-2 [K05859; EC 3.1.4.11]
* CAMK2G (123018273): calcium/calmodulin-dependent protein kinase type II subunit gamma isoform X1 [K04515; EC 2.7.11.17]
* CAMK2D (123022937): calcium/calmodulin-dependent protein kinase type II subunit delta isoform X1 [K04515; EC 2.7.11.17]
* CAMK2B (123026993): calcium/calmodulin-dependent protein kinase type II subunit beta isoform X1 [K04515; EC 2.7.11.17]
* CAMK2A (123035796): calcium/calmodulin-dependent protein kinase type II subunit alpha isoform X1 [K04515; EC 2.7.11.17]
* PRKCA (123033095): protein kinase C alpha type isoform X1 [K02677; EC 2.7.11.13]
* PRKCB (123034854): protein kinase C beta type isoform X1 [K19662; EC 2.7.11.13]
* PRKCG (123032105): protein kinase C gamma type isoform X1 [K19663; EC 2.7.11.13]
* CBL (123028029): E3 ubiquitin-protein ligase CBL isoform X1 [K04707; EC 2.3.2.27]
* CBLC (123026067): E3 ubiquitin-protein ligase CBL-C [K22517; EC 2.3.2.27]
* CBLB (123028975): E3 ubiquitin-protein ligase CBL-B isoform X1 [K22517; EC 2.3.2.27]
* 123030656: signal transducer and activator of transcription 5B [K11224]
* SRC (123028432): proto-oncogene tyrosine-protein kinase Src isoform X1 [K05704; EC 2.7.10.2]
* PTK2 (123035001): focal adhesion kinase 1 isoform X1 [K05725; EC 2.7.10.2]
* CRK (123023691): adapter molecule crk [K04438]
* CRKL (123030292): crk-like protein isoform X1 [K04438]
* 123032314: crk-like protein [K04438]
* ABL1 (123028336): LOW QUALITY PROTEIN: tyrosine-protein kinase ABL1 [K06619; EC 2.7.10.2]
* ABL2 (123027910): tyrosine-protein kinase ABL2 isoform X1 [K08887; EC 2.7.10.2]
* NCK2 (123022720): cytoplasmic protein NCK2 [K19862]
* PAK1 (123033528): serine/threonine-protein kinase PAK 1 [K04409; EC 2.7.11.1]
* PAK2 (123024864): serine/threonine-protein kinase PAK 2 [K04410; EC 2.7.11.1]
* PAK3 (123021994): serine/threonine-protein kinase PAK 3 [K05733; EC 2.7.11.1]
* PAK4 (123026191): serine/threonine-protein kinase PAK 4 isoform X1 [K05734; EC 2.7.11.1]
* PAK5 (123035800): serine/threonine-protein kinase PAK 5 [K05736; EC 2.7.11.1]
* PAK6 (123026639): serine/threonine-protein kinase PAK 6 isoform X1 [K05735; EC 2.7.11.1]
* MAP2K4 (123035486): dual specificity mitogen-activated protein kinase kinase 4 isoform X1 [K04430; EC 2.7.12.2]
* MAP2K7 (123035442): dual specificity mitogen-activated protein kinase kinase 7 isoform X1 [K04431; EC 2.7.12.2]
* MAPK10 (123022757): mitogen-activated protein kinase 10 isoform X1 [K04440; EC 2.7.11.24]
* MAPK8 (123032363): mitogen-activated protein kinase 8 isoform X1 [K04440; EC 2.7.11.24]
* MAPK9 (123035762): mitogen-activated protein kinase 9 isoform X1 [K04440; EC 2.7.11.24]
* JUN (123023503): transcription factor AP-1 [K04448]
* ELK1 (123023991): ETS domain-containing protein Elk-1 isoform X1 [K04375]
* BTC (123031914): probetacellulin isoform X1 [K09783]
* HBEGF (123029659): proheparin-binding EGF-like growth factor [K08523]
* ERBB3 (123033111): receptor tyrosine-protein kinase erbB-3 [K05084; EC 2.7.10.1]
* NRG1 (123030227): pro-neuregulin-1, membrane-bound isoform isoform X1 [K05455]
* NRG2 (123029658): pro-neuregulin-2, membrane-bound isoform [K05456]
* ERBB4 (123024389): receptor tyrosine-protein kinase erbB-4 isoform X1 [K05085; EC 2.7.10.1]
* SHC1 (123032556): SHC-transforming protein 1 isoform X1 [K06279]
* SHC2 (123036581): SHC-transforming protein 2 [K17447]
* SHC3 (123031493): SHC-transforming protein 3 [K17448]
* SHC4 (123027782): SHC-transforming protein 4 isoform X1 [K17449]
* GRB2 (123035461): growth factor receptor-bound protein 2 [K04364]
* SOS1 (123022594): son of sevenless homolog 1 isoform X1 [K03099]
* SOS2 (123026535): son of sevenless homolog 2 [K03099]
* HRAS (123021252): GTPase HRas isoform X1 [K02833]
* KRAS (123022284): GTPase KRas isoform X1 [K07827]
* 123032158: GTPase HRas-like [K07827]
* NRAS (123032138): GTPase NRas isoform X1 [K07828]
* ARAF (123024016): serine/threonine-protein kinase A-Raf [K08845; EC 2.7.11.1]
* BRAF (123028858): serine/threonine-protein kinase B-raf isoform X1 [K04365; EC 2.7.11.1]
* RAF1 (123034069): RAF proto-oncogene serine/threonine-protein kinase [K04366; EC 2.7.11.1]
* MAP2K1 (123030795): dual specificity mitogen-activated protein kinase kinase 1 [K04368; EC 2.7.12.2]
* MAP2K2 (123017589): dual specificity mitogen-activated protein kinase kinase 2 isoform X1 [K04369; EC 2.7.12.2]
* MAPK1 (123028606): mitogen-activated protein kinase 1 [K04371; EC 2.7.11.24]
* MAPK3 (123032171): mitogen-activated protein kinase 3 [K04371; EC 2.7.11.24]
* MYC (123033703): myc proto-oncogene protein isoform X1 [K04377]
* GAB1 (123023732): GRB2-associated-binding protein 1 isoform X1 [K09593]
* NRG3 (123018167): pro-neuregulin-3, membrane-bound isoform isoform X1 [K05457]
* NRG4 (123033796): pro-neuregulin-4, membrane-bound isoform [K05458]
* 123016619: phosphatidylinositol 4,5-bisphosphate 3-kinase catalytic subunit alpha isoform-like [K00922; EC 2.7.1.153]
* PIK3CB (123024863): phosphatidylinositol 4,5-bisphosphate 3-kinase catalytic subunit beta isoform isoform X1 [K00922; EC 2.7.1.153]
* PIK3CA (123025684): phosphatidylinositol 4,5-bisphosphate 3-kinase catalytic subunit alpha isoform [K00922; EC 2.7.1.153]
* PIK3CD (123031035): phosphatidylinositol 4,5-bisphosphate 3-kinase catalytic subunit delta isoform [K00922; EC 2.7.1.153]
* 123029047: phosphatidylinositol 3-kinase regulatory subunit gamma [K02649]
* PIK3R1 (123031202): phosphatidylinositol 3-kinase regulatory subunit alpha isoform X1 [K02649]
* AKT3 (123017919): RAC-gamma serine/threonine-protein kinase isoform X1 [K04456; EC 2.7.11.1]
* AKT2 (123021030): RAC-beta serine/threonine-protein kinase isoform X1 [K04456; EC 2.7.11.1]
* AKT1 (123026376): RAC-alpha serine/threonine-protein kinase [K04456; EC 2.7.11.1]
* MTOR (123030988): serine/threonine-protein kinase mTOR isoform X1 [K07203; EC 2.7.11.1]
* RPS6KB1 (123023410): ribosomal protein S6 kinase beta-1 isoform X1 [K04688; EC 2.7.11.1]
* RPS6KB2 (123027403): ribosomal protein S6 kinase beta-2 [K04688; EC 2.7.11.1]
* EIF4EBP1 (123027169): eukaryotic translation initiation factor 4E-binding protein 1 [K07205]
* BAD (123032688): bcl2-associated agonist of cell death [K02158]
* GSK3B (123033211): glycogen synthase kinase-3 beta isoform X1 [K03083; EC 2.7.11.26]
* CDKN1B (123017207): cyclin-dependent kinase inhibitor 1B [K06624]
* 123017180: cyclin-dependent kinase inhibitor 1-like [K06625]
* CDKN1A (123030233): cyclin-dependent kinase inhibitor 1 [K06625]
